Pathway: Taurine and hypotaurine metabolism - Dipodomys merriami (Merriam's kangaroo rat)
KEGG pathway dmer00430
Organism: Dipodomys merriami (Merriam's kangaroo rat) (Eukaryotes > Animals > Mammals > Rodents)
The steps and any description are KEGG's general ones. This genome's genes are matched to them by orthology.
Only part of this genome's gene assignments is listed here.
Class: Metabolism > Metabolism of other amino acids

[Reactions]
- L-Cysteine => 3-Sulfino-L-alanine. L-Cysteine + Oxygen <=> 3-Sulfino-L-alanine (R00893, EC 1.13.11.20). Catalysed by cysteine dioxygenase: Cdo1 (138833159).
- L-Cysteate => Taurine. L-Cysteate <=> Taurine + CO2 (R01682, EC 4.1.1.15). Catalysed by glutamate decarboxylase: Gad2 (138810885), Gad1 (138826103).
- Taurine => 5-L-Glutamyl-taurine. (5-L-Glutamyl)-peptide + Taurine <=> Peptide + 5-L-Glutamyl-taurine (R01687, EC 2.3.2.2). Catalysed by gamma-glutamyltranspeptidase / glutathione hydrolase: Ggt6 (138813182), Ggt7 (138816912); gamma-glutamyltranspeptidase / glutathione hydrolase / leukotriene-C4 hydrolase: Ggt1 (138808336), Ggt5 (138808338).
- Taurine => Taurocholate. Choloyl-CoA + Taurine <=> CoA + Taurocholate (R03720, EC 2.3.1.65). Catalysed by bile acid-CoA:amino acid N-acyltransferase: Baat (138817197), 138819350.
- 3-Sulfino-L-alanine => Hypotaurine. 3-Sulfino-L-alanine <=> Hypotaurine + CO2 (R02466, EC 4.1.1.15). Catalysed by glutamate decarboxylase: Gad2, Gad1.
- Cysteamine => Hypotaurine. Cysteamine + Oxygen <=> Hypotaurine (R02467, EC 1.13.11.19). Catalysed by cysteamine dioxygenase: Ado (138826058), 138837963.
